Pathway: Nicotinate and nicotinamide metabolism - Flavobacterium faecale
KEGG pathway ffa00760
Organism: Flavobacterium faecale (Prokaryotes > Bacteria > Bacteroidota > Flavobacterium)
Genes are placed on KEGG's reference pathway by orthology. The organism may not use every step.
Class: Metabolism > Metabolism of cofactors and vitamins

[NAD biosynthesis, aspartate => quinolinate => NAD (module M00115, complete in this genome)]
1) L-Aspartate => Iminoaspartate. L-Aspartate + Oxygen <=> Iminoaspartate + Hydrogen peroxide (R00481, EC 1.4.3.16). Catalysed by L-aspartate oxidase: FFWV33_00360.
2) Iminoaspartate => Quinolinate. Quinolinate + 2 H2O + Orthophosphate <=> Iminoaspartate + Glycerone phosphate (R04292, EC 2.5.1.72). Catalysed by quinolinate synthase: FFWV33_00355.
3) Quinolinate => Nicotinate D-ribonucleotide. Nicotinate D-ribonucleotide + Diphosphate + CO2 <=> Quinolinate + 5-Phospho-alpha-D-ribose 1-diphosphate (R03348, EC 2.4.2.19). Catalysed by nicotinate-nucleotide pyrophosphorylase (carboxylating): FFWV33_12990.
4) Nicotinate D-ribonucleotide <=> Deamino-NAD+. ATP + Nicotinate D-ribonucleotide <=> Diphosphate + Deamino-NAD+ (R03005, EC 2.7.7.18). Catalysed by nicotinate-nucleotide adenylyltransferase: FFWV33_05020.
5) Deamino-NAD+ => NAD+. ATP + Deamino-NAD+ + Ammonia <=> AMP + Diphosphate + NAD+ (R00189, EC 6.3.1.5). Catalysed by NAD+ synthase: FFWV33_01150.

[Further reactions]
Succinate semialdehyde => Succinate. Succinate semialdehyde + NAD+ + H2O <=> Succinate + NADH + H+ (R00713, EC 1.2.1.16). Catalysed by succinate-semialdehyde dehydrogenase / glutarate-semialdehyde dehydrogenase: FFWV33_17865, FFWV33_09680, FFWV33_05975.
Succinate semialdehyde => Succinate. Succinate semialdehyde + NADP+ + H2O <=> Succinate + NADPH + H+ (R00714, EC 1.2.1.16, 1.2.1.79). Catalysed by succinate-semialdehyde dehydrogenase / glutarate-semialdehyde dehydrogenase: FFWV33_17865, FFWV33_09680, FFWV33_05975.
Nicotinate D-ribonucleotide => Nicotinate D-ribonucleoside. Nicotinate D-ribonucleotide + H2O <=> Nicotinate D-ribonucleoside + Orthophosphate (R03346, EC 3.1.3.5). Catalysed by 5'/3'-nucleotidase: FFWV33_06555.
Nicotinamide D-ribonucleotide <=> NAD+. ATP + Nicotinamide D-ribonucleotide <=> Diphosphate + NAD+ (R00137, EC 2.7.7.18). Catalysed by nicotinate-nucleotide adenylyltransferase: FFWV33_05020.
NAD+ => NADP+. ATP + NAD+ <=> ADP + NADP+ (R00104, EC 2.7.1.23). Catalysed by NAD+ kinase: FFWV33_01635.
NAD+ => Nicotinamide. NAD+ + Histone N6-acetyl-L-lysine + H2O <=> Nicotinamide + Histone-L-lysine + O-Acetyl-ADP-ribose + H+ (R10633, EC 2.3.1.286). Catalysed by NAD-dependent protein deacetylase/lipoamidase: FFWV33_09390.
NAD+ => Nicotinamide. NAD+ + Protein N6-acetyl-L-lysine + H2O <=> Nicotinamide + Protein lysine + O-Acetyl-ADP-ribose + H+ (R10634, EC 2.3.1.286). Catalysed by NAD-dependent protein deacetylase/lipoamidase: FFWV33_09390.
Nicotinamide D-ribonucleotide => Nicotinamide-beta-riboside. Nicotinamide D-ribonucleotide + H2O <=> Nicotinamide-beta-riboside + Orthophosphate (R02323, EC 3.1.3.5). Catalysed by 5'/3'-nucleotidase: FFWV33_06555.

[Modules complete in this genome]
NAD biosynthesis, aspartate => quinolinate => NAD (M00115)
